MapMan bin: Lipid metabolism > fatty acid biosynthesis > endoplasmic reticulum-localized fatty acid elongase (FAE) system > fatty acid elongation complex > condensing enzyme activities
Species: Oryza sativa Kitaake
Database: MapMan bin assignment (PLAZA 5.0)
Identifier: 5.1.6.1.4
Parent bin: Lipid metabolism > fatty acid biosynthesis > endoplasmic reticulum-localized fatty acid elongase (FAE) system > fatty acid elongation complex
Child terms with annotated genes: Lipid metabolism > fatty acid biosynthesis > endoplasmic reticulum-localized fatty acid elongase (FAE) system > fatty acid elongation complex > condensing enzyme activities > 3-ketoacyl-CoA synthase (KCS) (25); Lipid metabolism > fatty acid biosynthesis > endoplasmic reticulum-localized fatty acid elongase (FAE) system > fatty acid elongation complex > condensing enzyme activities > condensing enzyme (ELO) (2)

Lipid metabolism > fatty acid biosynthesis > endoplasmic reticulum-localized fatty acid elongase (FAE) system > fatty acid elongation complex > condensing enzyme activities > 3-ketoacyl-CoA synthase (KCS) (25):
OsKitaake01g193700, OsKitaake02g082400, OsKitaake02g321900, OsKitaake02g380200, OsKitaake03g048600, OsKitaake03g063300, OsKitaake03g092300, OsKitaake03g109100, OsKitaake03g198900, OsKitaake03g199100, OsKitaake03g199200, OsKitaake04g007400, OsKitaake05g267000, OsKitaake05g272500, OsKitaake06g106200, OsKitaake06g106400, OsKitaake06g106800, OsKitaake06g106900, OsKitaake06g204200, OsKitaake09g070700, OsKitaake09g168700, OsKitaake10g029000, OsKitaake10g096800, OsKitaake10g129500, OsKitaake11g181600

Lipid metabolism > fatty acid biosynthesis > endoplasmic reticulum-localized fatty acid elongase (FAE) system > fatty acid elongation complex > condensing enzyme activities > condensing enzyme (ELO) (2):
- OsKitaake03g304600
- OsKitaake12g224100
